Tyrosine metabolism - Streptomyces olivoreticuli
KEGG pathway sov00350
Organism: Streptomyces olivoreticuli (Prokaryotes > Bacteria > Actinomycetota > Streptomyces)
Genes are placed on KEGG's reference pathway by orthology. The organism may not use every step.
Class: Metabolism > Amino acid metabolism

[Tyrosine degradation, tyrosine => homogentisate (module M00044, partly present)]
(1) L-Tyrosine <=> 3-(4-Hydroxyphenyl)pyruvate. L-Tyrosine + 2-Oxoglutarate <=> 3-(4-Hydroxyphenyl)pyruvate + L-Glutamate (R00734, EC 2.6.1.1, 2.6.1.9). Catalysed by aspartate aminotransferase: QZH56_20055; histidinol-phosphate aminotransferase: hisC (QZH56_17460), QZH56_27150, cobC (QZH56_27805).
(2) 3-(4-Hydroxyphenyl)pyruvate => Homogentisate. 3-(4-Hydroxyphenyl)pyruvate + Oxygen <=> Homogentisate + CO2 (R02521, EC 1.13.11.27). Catalysed by 4-hydroxyphenylpyruvate dioxygenase: hppD (QZH56_22940).
(3) Homogentisate => 4-Maleylacetoacetate. Homogentisate + Oxygen <=> 4-Maleylacetoacetate (R02519, EC 1.13.11.5). Catalysed by homogentisate 1,2-dioxygenase: hmgA (QZH56_28725).
(4) 4-Maleylacetoacetate => 4-Fumarylacetoacetate. Reaction R03181. No gene is listed for this step.
(5) 4-Fumarylacetoacetate => Acetoacetate + Fumarate. Acetoacetate + Fumarate <=> 4-Fumarylacetoacetate + H2O (R01364, EC 3.7.1.2). Catalysed by fumarylacetoacetase: QZH56_19800.

[Further reactions]
- 5-Carboxymethyl-2-hydroxymuconate <=> 5-Carboxy-2-oxohept-3-enedioate (R04379, EC 5.3.3.10). Catalysed by 5-carboxymethyl-2-hydroxymuconate isomerase: QZH56_16890.
- L-Tyrosine => 3,4-Dihydroxy-L-phenylalanine. L-Tyrosine + Oxygen <=> 3,4-Dihydroxy-L-phenylalanine + H2O (R00731, EC 1.14.18.1). Catalysed by tyrosinase: QZH56_14015, QZH56_23900.
- 5,6-Dihydroxyindole => Indole-5,6-quinone. 2 5,6-Dihydroxyindole + Oxygen <=> 2 Indole-5,6-quinone + 2 H2O (R04884, EC 1.14.18.1). Catalysed by tyrosinase: QZH56_14015, QZH56_23900.
- Tyramine => 4-Hydroxyphenylacetaldehyde. Tyramine + H2O + Oxygen <=> 4-Hydroxyphenylacetaldehyde + Ammonia + Hydrogen peroxide (R02382, EC 1.4.3.4). Catalysed by monoamine oxidase: QZH56_34525.
- Maleylpyruvate <=> 3-Fumarylpyruvate (R03868, EC 5.2.1.4). Catalysed by maleylpyruvate isomerase: QZH56_27540.
- L-Tyrosine => Dopaquinone. 3,4-Dihydroxy-L-phenylalanine + L-Tyrosine + Oxygen <=> Dopaquinone + 3,4-Dihydroxy-L-phenylalanine + H2O (R02078, EC 1.14.18.1). Catalysed by tyrosinase: QZH56_14015, QZH56_23900.
- Succinate semialdehyde => Succinate. Succinate semialdehyde + NAD+ + H2O <=> Succinate + NADH + H+ (R00713, EC 1.2.1.16). Catalysed by succinate-semialdehyde dehydrogenase / glutarate-semialdehyde dehydrogenase: QZH56_12750, QZH56_33425.
- Succinate semialdehyde => Succinate. Succinate semialdehyde + NADP+ + H2O <=> Succinate + NADPH + H+ (R00714, EC 1.2.1.16, 1.2.1.79). Catalysed by succinate-semialdehyde dehydrogenase / glutarate-semialdehyde dehydrogenase: QZH56_12750, QZH56_33425.
- Dopamine => 3,4-Dihydroxyphenylacetaldehyde. Dopamine + H2O + Oxygen <=> 3,4-Dihydroxyphenylacetaldehyde + Ammonia + Hydrogen peroxide (R04300, EC 1.4.3.4). Catalysed by monoamine oxidase: QZH56_34525.
- 3-Methoxytyramine => 3-Methoxy-4-hydroxyphenylacetaldehyde. 3-Methoxytyramine + H2O + Oxygen <=> 3-Methoxy-4-hydroxyphenylacetaldehyde + Hydrogen peroxide + Ammonia (R04890, EC 1.4.3.4). Catalysed by monoamine oxidase: QZH56_34525.
- L-Noradrenaline => 3,4-Dihydroxymandelaldehyde. L-Noradrenaline + H2O + Oxygen <=> 3,4-Dihydroxymandelaldehyde + Ammonia + Hydrogen peroxide (R02532, EC 1.4.3.4). Catalysed by monoamine oxidase: QZH56_34525.
- L-Normetanephrine => 3-Methoxy-4-hydroxyphenylglycolaldehyde. L-Normetanephrine + H2O + Oxygen <=> 3-Methoxy-4-hydroxyphenylglycolaldehyde + Ammonia + Hydrogen peroxide (R04893, EC 1.4.3.4). Catalysed by monoamine oxidase: QZH56_34525.
- L-Adrenaline => 3,4-Dihydroxymandelaldehyde. L-Adrenaline + H2O + Oxygen <=> 3,4-Dihydroxymandelaldehyde + Methylamine + Hydrogen peroxide (R02919, EC 1.4.3.4). Catalysed by monoamine oxidase: QZH56_34525.
- L-Metanephrine => 3-Methoxy-4-hydroxyphenylglycolaldehyde. L-Metanephrine + H2O + Oxygen <=> 3-Methoxy-4-hydroxyphenylglycolaldehyde + Hydrogen peroxide + Methylamine (R04894, EC 1.4.3.4). Catalysed by monoamine oxidase: QZH56_34525.
- 3,4-Dihydroxyphenylethyleneglycol <=> 3,4-Dihydroxymandelaldehyde. 3,4-Dihydroxyphenylethyleneglycol + NAD+ <=> 3,4-Dihydroxymandelaldehyde + NADH + H+ (R04880, EC 1.1.1.1). Catalysed by S-(hydroxymethyl)glutathione dehydrogenase / alcohol dehydrogenase: QZH56_25925, QZH56_28740.
